MapMan bin: RNA processing > RNA surveillance > exosome complex > EXO9 core complex > component RRP45
Species: Capsicum annuum
Database: MapMan bin assignment (PLAZA 5.0)
Identifier: 16.4.1.1.5
Parent bin: RNA processing > RNA surveillance > exosome complex > EXO9 core complex

Genes assigned to this bin (1):
- CAN.G106.16
